EMBL GEMs Pseudonocardia autotrophica DSM 535: Histidine metabolism
Organism: Pseudonocardia autotrophica DSM 535
11 reactions and 14 genes.
The model file names no subsystems; reactions are grouped by the subsystem or pathway that their identifiers have in BiGG, VMH, KEGG or MetaCyc, so a group may be only a fragment of its pathway.

1. Allantoate amidinohydrolase  reversible, EC 3.5.3.4
   Allantoate + H2O <=> (-)-Ureidoglycolate + Urea  (cytosol)

2. Phosphoribosylpyrophosphate synthetase, EC 2.7.6.1
   ATP + Alpha-D-Ribose 5-phosphate <=> AMP + H+ + 5-Phospho-alpha-D-ribose 1-diphosphate  (cytosol)
   Genes: WP_085914716.1 or WP_085916004.1

3. ATP phosphoribosyltransferase, EC 2.4.2.17
   ATP + 5-Phospho-alpha-D-ribose 1-diphosphate => Diphosphate + 1-(5-Phosphoribosyl)-ATP  (cytosol)
   Genes: WP_085912264.1

4. Phosphoribosyl-ATP pyrophosphatase, EC 3.6.1.31
   H2O + 1-(5-Phosphoribosyl)-ATP => H+ + Diphosphate + 1-(5-Phosphoribosyl)-AMP  (cytosol)
   Genes: WP_085912263.1

5. Phosphoribosyl-AMP cyclohydrolase, EC 3.5.4.19
   H2O + 1-(5-Phosphoribosyl)-AMP => 1-(5-Phosphoribosyl)-5-[(5-phosphoribosylamino)methylideneamino]imidazole-4-carboxamide  (cytosol)
   Genes: WP_085912996.1

6. 1-(5-phosphoribosyl)-5-[(5-phosphoribosylamino)methylideneamino)imidazole-4-carboxamide isomerase, EC 5.3.1.16
   1-(5-Phosphoribosyl)-5-[(5-phosphoribosylamino)methylideneamino]imidazole-4-carboxamide <=> 5-[(5-phospho-1-deoxyribulos-1-ylamino)methylideneamino]-1-(5-phosphoribosyl)imidazole-4-carboxamide  (cytosol)
   Genes: WP_085912994.1

7. Imidazole-glycerol-3-phosphate synthase, EC 4.1.3.-
   L-Glutamine + 5-[(5-phospho-1-deoxyribulos-1-ylamino)methylideneamino]-1-(5-phosphoribosyl)imidazole-4-carboxamide => 5-Amino-1-(5-Phospho-D-ribosyl)imidazole-4-carboxamide + D-erythro-1-(Imidazol-4-yl)glycerol 3-phosphate + L-Glutamate + H+  (cytosol)
   Genes: WP_085912995.1

8. Imidazoleglycerol-phosphate dehydratase, EC 4.2.1.19
   D-erythro-1-(Imidazol-4-yl)glycerol 3-phosphate => H2O + 3-(Imidazol-4-yl)-2-oxopropyl phosphate  (cytosol)
   Genes: WP_085912987.1

9. Histidinol-phosphate transaminase, EC 2.6.1.9
   L-Glutamate + 3-(Imidazol-4-yl)-2-oxopropyl phosphate => 2-Oxoglutarate + L-Histidinol phosphate  (cytosol)
   Genes: WP_085911924.1 or WP_085912986.1 or WP_085913088.1 or WP_085916783.1

10. Histidinol-phosphatase, EC 3.1.3.15
   H2O + L-Histidinol phosphate => L-Histidinol + Phosphate  (cytosol)
   Genes: WP_085914810.1

11. Histidinol dehydrogenase, EC 1.1.1.23
   H2O + L-Histidinol + 2 Nicotinamide adenine dinucleotide => 3 H+ + L-Histidine + 2 Nicotinamide adenine dinucleotide - reduced  (cytosol)
   Genes: WP_085913101.1